Organism: Calamus simplicifolius
Source: MapMan bin assignment (PLAZA 5.0)

Genes assigned to this bin (1):
- CALSI_Maker00004737

MapMan bin: Cell wall organisation > cellulose > cellulose synthase complex (CSC) > microtubule-dependent CSC insertion > matrix polysaccharide-trafficking kinesin (FRA)
Identifier: 21.1.1.4.4
Parent bin: Cell wall organisation > cellulose > cellulose synthase complex (CSC) > microtubule-dependent CSC insertion
